L-threonine degradation via oxydo-reductase pathway in Musicola paradisiaca Ech703

Class: Amino-acid degradation. Proteins placed by automatic annotation (unreviewed entries).

Sub-pathway: glycine from L-threonine
Step 1 of 2: L-threonine 3-dehydrogenase (EC 1.1.1.103). Genes: tdh (Dd703_0175, C6C6S4)
  L-threonine + NAD(+) = (2S)-2-amino-3-oxobutanoate + NADH + H(+) [RHEA:13161]
Step 2 of 2: glycine C-acetyltransferase (EC 2.3.1.29). Genes: kbl (Dd703_0174, C6C6S3)
  glycine + acetyl-CoA = (2S)-2-amino-3-oxobutanoate + CoA [RHEA:20736]
